A KEGG organism pathway
Organism: Tetrahymena thermophila (Eukaryotes > Protists > Alveolates > Ciliates)
The steps and any description are KEGG's general ones. This genome's genes are matched to them by orthology.

## Interactions and regulation (reference wiring, genes placed by orthology)
* TTHERM_00147600 [MTOR] binds TTHERM_000147483 [MLST8]/TTHERM_000227669 [MLST8]/TTHERM_00147480 [MLST8].
* The complex of TTHERM_00147600 [MTOR] + TTHERM_000147483 [MLST8]/TTHERM_000227669 [MLST8]/TTHERM_00147480 [MLST8] inhibits the complex of TTHERM_00040360 [ULK2] group (TTHERM_00040360 [ULK2], TTHERM_00136380 [ULK2], TTHERM_00237360 [ULK2], TTHERM_00436250 [ULK2], TTHERM_00575430 [ULK2]) + TTHERM_00133450 [ATG101] by phosphorylation.
* The complex of TTHERM_00147600 [MTOR] + TTHERM_000147483 [MLST8]/TTHERM_000227669 [MLST8]/TTHERM_00147480 [MLST8] activates TTHERM_00666360 [IGBP1].
* TTHERM_00666360 [IGBP1] activates TTHERM_000088159 [PPP2C] group (TTHERM_000088159 [PPP2C], TTHERM_00088160 [PPP2C], TTHERM_00339780 [PPP2C], TTHERM_00686110 [PPP2C], TTHERM_00686120 [PPP2C], TTHERM_01345810 [PPP2C]).
* TTHERM_000088159 [PPP2C] group inhibits the complex of TTHERM_00040360 [ULK2] group + TTHERM_00133450 [ATG101] by dephosphorylation.
* TTHERM_00649380 [PIK3C3] activates 1-Phosphatidyl-D-myo-inositol by phosphorylation.
* TTHERM_00294550 [ATG16L1] binds TTHERM_00494030 [ATG5].
* The complex of TTHERM_00294550 [ATG16L1] + TTHERM_00494030 [ATG5] indirectly activates TTHERM_000780499 [GABARAP]/TTHERM_00500940 [GABARAP]/TTHERM_00522490 [GABARAP].
* The complex of TTHERM_00294550 [ATG16L1] + TTHERM_00494030 [ATG5] activates TTHERM_00012980 [ATG3]/TTHERM_01050620 [ATG3].
* TTHERM_00012980 [ATG3]/TTHERM_01050620 [ATG3] activates TTHERM_000780499 [GABARAP]/TTHERM_00500940 [GABARAP]/TTHERM_00522490 [GABARAP].
* TTHERM_00011010 [ATG4] group (TTHERM_00011010 [ATG4], TTHERM_00011020 [ATG4], TTHERM_00526270 [ATG4], TTHERM_00622880 [ATG4]) activates TTHERM_000780499 [GABARAP]/TTHERM_00500940 [GABARAP]/TTHERM_00522490 [GABARAP].
* TTHERM_00011010 [ATG4] group inhibits the complex of TTHERM_000780499 [GABARAP]/TTHERM_00500940 [GABARAP]/TTHERM_00522490 [GABARAP] + Phosphatidylethanolamine.
* TTHERM_00138370 [ATG7] activates TTHERM_000780499 [GABARAP]/TTHERM_00500940 [GABARAP]/TTHERM_00522490 [GABARAP].

## Genes
* TTHERM_00147600: phosphatidylinositol 3- and 4-kinase family protein [K07203; EC 2.7.11.1]
* TTHERM_000147483: required for amino acid permease transport from the to the cell surface protein [K08266]
* TTHERM_000227669: required for amino acid permease transport from the to the cell surface protein [K08266]
* TTHERM_00147480: required for amino acid permease transport from the to the cell surface protein [K08266]
* TTHERM_00040360: Serine/Threonine kinase domain protein [K08269; EC 2.7.11.1]
* TTHERM_00136380: kinase domain protein [K08269; EC 2.7.11.1]
* TTHERM_00237360: Serine/Threonine kinase domain protein [K08269; EC 2.7.11.1]
* TTHERM_00436250: Serine/Threonine kinase domain protein [K08269; EC 2.7.11.1]
* TTHERM_00575430: Serine/Threonine kinase domain protein [K08269; EC 2.7.11.1]
* TTHERM_00133450: hypothetical protein [K19730]
* TTHERM_00666360: TAP42 protein [K17606]
* TTHERM_000088159: serine/threonine protein phosphatase 2A [K04382; EC 3.1.3.16]
* TTHERM_00088160: serine/threonine protein phosphatase 2A [K04382; EC 3.1.3.16]
* TTHERM_00339780: serine/threonine protein phosphatase 2A [K04382; EC 3.1.3.16]
* TTHERM_00686110: serine/threonine protein phosphatase 2A [K04382; EC 3.1.3.16]
* TTHERM_00686120: ser/thr phosphatase family protein [K04382; EC 3.1.3.16]
* TTHERM_01345810: serine/threonine protein phosphatase 2A [K04382; EC 3.1.3.16]
* TTHERM_000455639: autophagy protein Apg6 [K08334]
* TTHERM_00649380: phosphatidylinositol 3-kinase [K00914; EC 2.7.1.137]
* TTHERM_00543659: WD domain, G-beta repeat protein [K08333; EC 2.7.11.1]
* TTHERM_00494030: autophagy protein Apg5 [K08339]
* TTHERM_00294550: WD domain, G-beta repeat protein [K17890]
* TTHERM_00138370: ubiquitin-like modifier-activating enzyme [K08337]
* TTHERM_01016200: autophagocytosis associated protein, active-site protein [K17888]
* TTHERM_00012980: autophagocytosis associated protein, active-site protein [K08343]
* TTHERM_01050620: autophagocytosis associated protein Atg0, amine-terminal domain protein [K08343]
* TTHERM_000780499: autophagy protein Atg8 ubiquitin-like protein [K08341]
* TTHERM_00500940: autophagy protein Atg8 ubiquitin-like protein [K08341]
* TTHERM_00522490: autophagy protein Atg8 ubiquitin-like protein [K08341]
* TTHERM_00011010: peptidase family C54 protein [K08342; EC 3.4.22.-]
* TTHERM_00011020: peptidase family C54 protein [K08342; EC 3.4.22.-]
* TTHERM_00526270: peptidase family C54 protein [K08342; EC 3.4.22.-]
* TTHERM_00622880: peptidase family C54 protein [K08342; EC 3.4.22.-]

Name of this pathway: Autophagy - other - Tetrahymena thermophila
KEGG pathway tet04136
Class: Cellular Processes > Transport and catabolism

Autophagy is a degradative pathway for the removal of cytoplasmic materials in eukaryotic cells, and is characterized by the formation of a double-membrane structure called the autophagosome, either in a housekeeping capacity or during stress and senescence. The process of autophagy could be divided into several stages: induction, vesicle nucleation, elongation and closure, and fusion and digestion. Most essential autophagic machineries are conserved throughout eukaryotes (see map04140 for animals and map04138 for fungi). This map is for other eukaryotes including plants and protists, where autophagy related genes (ATGs) play similar roles in the life cycle. However, autophagy has been relatively less studied in lower eukaryotes.
